DTTP biosynthesis in Flagellimonas lutaonensis

Class: Pyrimidine metabolism. Proteins placed by automatic annotation (unreviewed entries).

Member: thymidylate synthase (EC 2.1.1.45). Genes: thyA (VC82_2024, A0A0D5YTR2)
  dUMP + (6R)-5,10-methylene-5,6,7,8-tetrahydrofolate = 7,8-dihydrofolate + dTMP [RHEA:12104]
